Gut microbiome atlas model msp_0717: alpha-Linolenic acid metabolism
Organism: unclassified Ruminococcus (metagenomic species pangenome msp_0717)
3 reactions.
The model file names no subsystems; reactions are grouped by the subsystem or pathway that their identifiers have in BiGG, VMH, KEGG or MetaCyc, so a group may be only a fragment of its pathway.

- H2O + trans-2-Enoyl-OPC8-CoA → 3-Hydroxy-OPC8-CoA in the cytosol. rxn07679 (EC 4.2.1.17, 4.2.1.74), no gene assigned.
- H2O + trans-2-Enoyl-OPC6-CoA → 3-Hydroxy-OPC6-CoA in the cytosol. rxn07683 (EC 4.2.1.17, 4.2.1.74), no gene assigned.
- H2O + trans-2-Enoyl-OPC4-CoA → 3-Hydroxy-OPC4-CoA in the cytosol. rxn07687 (EC 4.2.1.17, 4.2.1.74), no gene assigned.